Pathway: Carbon fixation pathways in prokaryotes - Porticoccus sp. Uisw_050_02
KEGG pathway port00720
Organism: Porticoccus sp. Uisw_050_02 (Prokaryotes > Bacteria > other Gammaproteobacteria > Porticoccus)
Derived from the reference map by orthology, which does not show that the pathway is active here.
Only part of this genome's gene assignments is listed here.
Class: Metabolism > Energy metabolism

## Reactions
* Succinate => Succinyl-CoA. ATP + Succinate + CoA <=> ADP + Orthophosphate + Succinyl-CoA (R00405, EC 6.2.1.5). Catalysed by succinyl-CoA synthetase alpha subunit: sucD (ABXT41_03850); succinyl-CoA synthetase beta subunit: sucC (ABXT41_03855).
* Acetate => Acetyl-CoA. ATP + Acetate + CoA <=> AMP + Diphosphate + Acetyl-CoA (R00235, EC 6.2.1.1). Catalysed by acetyl-CoA synthetase: acs (ABXT41_05190).
